A KEGG organism pathway
Organism: Pseudomonas yamanorum (Prokaryotes > Bacteria > other Gammaproteobacteria > Pseudomonas)
Genes are placed on KEGG's reference pathway by orthology. The organism may not use every step.

## Reaction sequence 1
Step 1: L-Glutamate => 4-Aminobutanoate. L-Glutamate <=> 4-Aminobutanoate + CO2 (R00261, EC 4.1.1.15). Catalysed by glutamate decarboxylase: AK972_2717.
Step 2: 4-Aminobutanoate <=> Succinate semialdehyde. 4-Aminobutanoate + 2-Oxoglutarate <=> Succinate semialdehyde + L-Glutamate (R01648, EC 2.6.1.19). Catalysed by 4-aminobutyrate aminotransferase / (S)-3-amino-2-methylpropionate transaminase / 5-aminovalerate transaminase: AK972_0932; 5-aminovalerate/4-aminobutyrate aminotransferase: AK972_5758.
Step 3: Succinate semialdehyde => Succinate. Succinate semialdehyde + NAD+ + H2O <=> Succinate + NADH + H+ (R00713, EC 1.2.1.16, 1.2.1.24). Catalysed by succinate-semialdehyde dehydrogenase / glutarate-semialdehyde dehydrogenase: AK972_2520, AK972_5759; succinate-semialdehyde dehydrogenase: AK972_3894. Alternatively: Succinate semialdehyde + NADP+ + H2O <=> Succinate + NADPH + H+ (R00714, EC 1.2.1.16, 1.2.1.79). Catalysed by succinate-semialdehyde dehydrogenase / glutarate-semialdehyde dehydrogenase: AK972_2520, AK972_5759; succinate-semialdehyde dehydrogenase: AK972_3894.

## Further reactions
L-Glutamate <=> Ammonia + 2-Oxoglutarate. L-Glutamate + NAD+ + H2O <=> 2-Oxoglutarate + Ammonia + NADH + H+ (R00243, EC 1.4.1.2). Catalysed by glutamate dehydrogenase: AK972_2408.
L-Glutamate <=> Ammonia + 2-Oxoglutarate. L-Glutamate + NADP+ + H2O <=> 2-Oxoglutarate + Ammonia + NADPH + H+ (R00248, EC 1.4.1.13, 1.4.1.4). Catalysed by glutamate dehydrogenase (NADP+): AK972_0597; glutamate synthase (NADPH) large chain: AK972_5501; glutamate synthase (NADPH) small chain: AK972_5500.
L-Glutamine + 2-Oxoglutarate => L-Glutamate. 2 L-Glutamate + NADP+ <=> L-Glutamine + 2-Oxoglutarate + NADPH + H+ (R00114, EC 1.4.1.13). Catalysed by glutamate synthase (NADPH) large chain: AK972_5501; glutamate synthase (NADPH) small chain: AK972_5500.
L-Glutamate => L-Glutamine. ATP + L-Glutamate + Ammonia <=> ADP + Orthophosphate + L-Glutamine (R00253, EC 6.3.1.2). Catalysed by glutamine synthetase: AK972_0076, AK972_0078, AK972_2020, AK972_2861, AK972_3514, AK972_4459, AK972_5573.
L-Glutamine => Ammonia + L-Glutamate. L-Glutamine + H2O <=> L-Glutamate + Ammonia (R00256, EC 3.5.1.2, 3.5.1.38, 6.3.5.5). Catalysed by glutaminase: AK972_3346; carbamoyl-phosphate synthase large subunit: AK972_5159; carbamoyl-phosphate synthase small subunit: AK972_5160; glutamin-(asparagin-)ase: AK972_3826.
L-Glutamine => Carbamoyl phosphate. 2 ATP + L-Glutamine + HCO3- + H2O <=> 2 ADP + Orthophosphate + L-Glutamate + Carbamoyl phosphate (R00575, EC 6.3.5.5). Catalysed by carbamoyl-phosphate synthase large subunit: AK972_5159; carbamoyl-phosphate synthase small subunit: AK972_5160.
2-Oxoglutaramate => 2-Oxoglutarate. 2-Oxoglutaramate + H2O <=> 2-Oxoglutarate + Ammonia (R00269, EC 3.5.1.3). Catalysed by omega-amidase: AK972_4843.
L-Glutamine => D-Glucosamine 6-phosphate. L-Glutamine + D-Fructose 6-phosphate <=> L-Glutamate + D-Glucosamine 6-phosphate (R00768, EC 2.6.1.16). Catalysed by glutamine---fructose-6-phosphate transaminase (isomerizing): AK972_4816, AK972_5952.
L-Glutamine => 5-Phosphoribosylamine. 5-Phosphoribosylamine + Diphosphate + L-Glutamate <=> L-Glutamine + 5-Phospho-alpha-D-ribose 1-diphosphate + H2O (R01072, EC 2.4.2.14). Catalysed by amidophosphoribosyltransferase: AK972_3861.
(S)-1-Pyrroline-5-carboxylate <=> L-Glutamate. (S)-1-Pyrroline-5-carboxylate + NAD+ + 2 H2O <=> L-Glutamate + NADH + H+ (R00707, EC 1.2.1.88). Catalysed by RHH-type transcriptional regulator, proline utilization regulon repressor / proline dehydrogenase / delta 1-pyrroline-5-carboxylate dehydrogenase: AK972_5465.
(S)-1-Pyrroline-5-carboxylate <=> L-Glutamate. (S)-1-Pyrroline-5-carboxylate + NADP+ + 2 H2O <=> L-Glutamate + NADPH + H+ (R00708, EC 1.2.1.88). Catalysed by RHH-type transcriptional regulator, proline utilization regulon repressor / proline dehydrogenase / delta 1-pyrroline-5-carboxylate dehydrogenase: AK972_5465.
L-Alanine <=> Pyruvate. L-Alanine + 2-Oxoglutarate <=> Pyruvate + L-Glutamate (R00258, EC 2.6.1.2). Catalysed by alanine-synthesizing transaminase: AK972_4091.
2-Oxosuccinamate => Oxaloacetate. 2-Oxosuccinamate + H2O <=> Oxaloacetate + Ammonia (R00348, EC 3.5.1.3). Catalysed by omega-amidase: AK972_4843.
L-Aspartate <=> Oxaloacetate. L-Aspartate + 2-Oxoglutarate <=> Oxaloacetate + L-Glutamate (R00355, EC 2.6.1.1). Catalysed by aspartate aminotransferase: AK972_3217, AK972_3728, AK972_3973; aspartate aminotransferase: AK972_1457.
L-Aspartate => Oxaloacetate. L-Aspartate + H2O + Oxygen <=> Oxaloacetate + Ammonia + Hydrogen peroxide (R00357, EC 1.4.3.16). Catalysed by L-aspartate oxidase: AK972_4523.
L-Asparagine => L-Aspartate. L-Asparagine + H2O <=> L-Aspartate + Ammonia (R00485, EC 3.5.1.1, 3.5.1.38). Catalysed by L-asparaginase: AK972_6019; glutamin-(asparagin-)ase: AK972_3826.
L-Aspartate => Fumarate. L-Aspartate <=> Fumarate + Ammonia (R00490, EC 4.3.1.1). Catalysed by aspartate ammonia-lyase: AK972_6021.
L-Aspartate <=> L-Asparagine. ATP + L-Aspartate + L-Glutamine + H2O <=> AMP + Diphosphate + L-Asparagine + L-Glutamate (R00578, EC 6.3.5.4). Catalysed by asparagine synthase (glutamine-hydrolysing): AK972_4011.
L-Aspartate => N6-(1,2-Dicarboxyethyl)-AMP. GTP + IMP + L-Aspartate <=> GDP + Orthophosphate + N6-(1,2-Dicarboxyethyl)-AMP (R01135, EC 6.3.4.4). Catalysed by adenylosuccinate synthase: AK972_5395.
N6-(1,2-Dicarboxyethyl)-AMP => Fumarate. N6-(1,2-Dicarboxyethyl)-AMP <=> Fumarate + AMP (R01083, EC 4.3.2.2). Catalysed by adenylosuccinate lyase: AK972_3649.
L-Aspartate => N-Carbamoyl-L-aspartate. Carbamoyl phosphate + L-Aspartate <=> Orthophosphate + N-Carbamoyl-L-aspartate (R01397, EC 2.1.3.2). Catalysed by aspartate carbamoyltransferase catalytic subunit: AK972_0169.
L-Aspartate => N-(L-Arginino)succinate. ATP + L-Citrulline + L-Aspartate <=> AMP + Diphosphate + N-(L-Arginino)succinate (R01954, EC 6.3.4.5). Catalysed by argininosuccinate synthase: AK972_0961.
N-(L-Arginino)succinate => Fumarate. N-(L-Arginino)succinate <=> Fumarate + L-Arginine (R01086, EC 4.3.2.1). Catalysed by argininosuccinate lyase: AK972_1277, AK972_3277, AK972_6141.

## Compounds on the reference map, across all species
Ammonia; Pyruvate; L-Glutamate; 2-Oxoglutarate; Oxaloacetate; L-Alanine; Succinate; L-Aspartate; L-Glutamine; Fumarate; L-Asparagine; Citrate; Carbamoyl phosphate; Succinate semialdehyde; 4-Aminobutanoate; D-Glucosamine 6-phosphate; D-Aspartate; N-Carbamoyl-L-aspartate; 2-Oxoglutaramate; N-Acetyl-L-aspartate; 2-Oxosuccinamate; 5-Phosphoribosylamine; N-(L-Arginino)succinate; N6-(1,2-Dicarboxyethyl)-AMP; (S)-1-Pyrroline-5-carboxylate; N-Acetylaspartylglutamate; beta-Citryl-L-glutamate; N-Acetylaspartylglutamylglutamate

The pathway described above: Alanine, aspartate and glutamate metabolism - Pseudomonas yamanorum
KEGG pathway pym00250
Class: Metabolism > Amino acid metabolism

## Modules complete in this genome
GABA (gamma-Aminobutyrate) shunt (M00027)

## Related pathways
Glycolysis / Gluconeogenesis; Citrate cycle (TCA cycle); Arginine biosynthesis; Purine metabolism; Pyrimidine metabolism; Glycine, serine and threonine metabolism; Monobactam biosynthesis; Lysine biosynthesis; Arginine and proline metabolism; Histidine metabolism; beta-Alanine metabolism; Cyanoamino acid metabolism; D-Amino acid metabolism; Glutathione metabolism; Amino sugar and nucleotide sugar metabolism; Pyruvate metabolism; Glyoxylate and dicarboxylate metabolism; Butanoate metabolism; C5-Branched dibasic acid metabolism; Nicotinate and nicotinamide metabolism; Pantothenate and CoA biosynthesis; Porphyrin metabolism; Nitrogen metabolism
